Clusters of the STRING functional association network
Organism: Mixia osmundae IAM 14324
Each line gives the genes, then the name.

Mo01146, Mo02971, Mo03363, Mo04278, Mo05505 -> Core mediator complex, and Mediator complex, subunit Med7/Med21-like
Mo02470, Mo02469, Mo03895, Mo03894, Mo04255 -> Sema3A PAK dependent Axon repulsion
Mo00663, Mo01328, Mo02029, Mo02100, Mo02285, Mo03199, Mo03706, Mo03936, Mo04710, Mo04976, Mo06315, Mo06034, Mo06530, Mo06564 -> AMP-binding enzyme, and Cytochrome P450, E-class, group I
Mo00663, Mo02029, Mo02100, Mo02285, Mo03199, Mo06034 -> Condensation domain, and AMP-binding enzyme C-terminal domain
Mo00121, Mo00584, Mo00833, Mo00871, Mo01213, Mo01307, Mo01308, Mo01442, Mo01676, Mo01989, Mo02051, Mo02291, Mo02325, Mo02335, Mo02364, Mo03539, Mo03586, Mo03749, Mo04169, Mo04548, Mo04698, Mo04775, Mo04851, Mo04867, Mo06352, Mo06119, Mo06642 -> Steroid biosynthetic process
Mo00584, Mo00871, Mo01213, Mo01307, Mo01308, Mo01442, Mo01989, Mo02051, Mo02291, Mo02325, Mo02335, Mo02364, Mo03586, Mo04169, Mo04548, Mo04698, Mo04775, Mo04851, Mo04867, Mo06119, Mo06642 -> Ergosterol biosynthetic process, and Endogenous sterols
Mo00584, Mo00871, Mo01307, Mo01442, Mo01989, Mo02051, Mo02291, Mo02325, Mo02364, Mo03586, Mo04169, Mo04548, Mo04851, Mo06119 -> Ergosterol biosynthetic process
Mo01442, Mo01989, Mo02051, Mo02364, Mo03586 -> Cholesterol biosynthesis
Mo00584, Mo00871, Mo02291, Mo02325, Mo04169, Mo04548 -> Mixed, incl. Sterol reductase, conserved site, and Squalene epoxidase
Mo00315, Mo01045, Mo03888, Mo04483, Mo06423, Mo06534 -> PPM-type phosphatase-like domain, and Diamine N-acetyltransferase activity
Mo00039, Mo00890, Mo01860, Mo06281, Mo06150 -> Methyltransferase domain, and P-type ATPase, subfamily V
Mo00032, Mo00077, Mo00149, Mo00419, Mo00445, Mo00619, Mo00627, Mo00652, Mo00738, Mo00877, Mo00906, Mo00922, Mo01094, Mo01479, Mo01597, Mo01631, Mo01770, Mo01778, Mo01904, Mo02153, Mo02202, Mo02595, Mo03001, Mo03428, Mo03535, Mo03723, Mo03808, Mo04292, Mo04309, Mo04431, Mo04667, Mo04694, Mo04738, Mo04847, Mo04948, Mo05012, Mo05066, Mo05078, Mo05179, Mo05556, Mo05739, Mo05775, Mo05776, Mo06321, Mo05863, Mo05931, Mo06053, Mo06368, Mo06566, Mo06567, Mo06624, Mo06750, Mo06780 -> Mixed, incl. Tryptophan catabolism, and Alpha/beta hydrolase fold
Mo00032, Mo00077, Mo00149, Mo00419, Mo00445, Mo00627, Mo00738, Mo00877, Mo00922, Mo01770, Mo01778, Mo02153, Mo02202, Mo02595, Mo03001, Mo03428, Mo03535, Mo03723, Mo03808, Mo04292, Mo04309, Mo04667, Mo04694, Mo04738, Mo04847, Mo04948, Mo05012, Mo05066, Mo05078, Mo05556, Mo05739, Mo05775, Mo06321, Mo05931, Mo06053, Mo06368, Mo06566, Mo06567, Mo06750 -> Mixed, incl. Alpha/beta hydrolase fold, and Monooxygenase activity
Mo00032, Mo00149, Mo00419, Mo00877, Mo00922, Mo01770, Mo03428, Mo03535, Mo03723, Mo04292, Mo04738, Mo04948, Mo05066, Mo05078, Mo05556, Mo05775, Mo06321, Mo06053, Mo06750 -> Mixed, incl. Alpha/beta hydrolase fold-3, and N,N-dimethylaniline monooxygenase activity
Mo00032, Mo00149, Mo00419, Mo00877, Mo00922, Mo01770, Mo03535, Mo03723, Mo04948, Mo05066, Mo05556, Mo05775, Mo06321, Mo06053 -> Mixed, incl. Alpha/beta hydrolase fold-3, and Wax synthase domain
Mo00032, Mo00877, Mo01770, Mo03723, Mo05066, Mo05556, Mo06321 -> Mixed, incl. Alpha/beta hydrolase fold-3, and Epoxide hydrolase
Mo00419, Mo00922, Mo03535, Mo05775, Mo06053 -> Mixed, incl. Lipase, GDXG, putative serine active site, and Flavin-binding monooxygenase-like
Mo00077, Mo00445, Mo00627, Mo01778, Mo02153, Mo02202, Mo02595, Mo03001, Mo03808, Mo04309, Mo04694, Mo04847, Mo05012, Mo05739, Mo05931, Mo06368, Mo06566, Mo06567 -> Mixed, incl. Fumarylacetoacetase-like, C-terminal, and Partial AB-hydrolase lipase domain
Mo00077, Mo01778, Mo02153, Mo02202, Mo03001, Mo04309, Mo05012, Mo05739, Mo06368, Mo06566, Mo06567 -> Mixed, incl. Fumarylacetoacetase-like, C-terminal, and Glucuronidation
Mo00077, Mo01778, Mo02202, Mo05012, Mo06368 -> Mixed, incl. Glucuronidation, and Hydrolase activity, acting on acid carbon-carbon bonds
Mo00619, Mo00652, Mo00906, Mo01094, Mo01479, Mo01597, Mo01631, Mo01904, Mo05179, Mo05776, Mo06624, Mo06780 -> Aromatic amino acid family catabolic process, and Amidohydrolase-related
Mo00652, Mo00906, Mo01094, Mo01479, Mo01631, Mo01904, Mo06780 -> Tryptophan catabolic process, and Phenol-containing compound biosynthetic process
Mo01009, Mo01567, Mo01927, Mo02124, Mo02418, Mo02616, Mo02826, Mo03332, Mo03378, Mo03594, Mo03989, Mo04182, Mo05416, Mo05472, Mo05697, Mo05791, Mo05998 -> Mixed, incl. G protein-coupled receptor signaling pathway, and Small GTPase, Ras-type
Mo00619, Mo01597, Mo05179, Mo05776, Mo06624 -> Mixed, incl. MAP-kinase scaffold activity, and Olefinic compound biosynthetic process
Mo00773, Mo00803, Mo01173, Mo01672, Mo03000, Mo03362, Mo03361, Mo03450, Mo04521, Mo04919, Mo05124, Mo05283, Mo05730, Mo06195, Mo06238 -> Ubiquinol biosynthesis, and ABC1 atypical kinase-like domain
Mo01672, Mo03362, Mo05124, Mo05283, Mo06195, Mo06238 -> Ubiquinone biosynthesis, and Dynactin subunit p22
Mo01009, Mo02124, Mo02418, Mo02616, Mo02826, Mo03332, Mo03378, Mo03594, Mo05697, Mo05791, Mo05998 -> Mixed, incl. Small GTPase, Ras-type, and PKA activation
Mo01173, Mo03000, Mo03361, Mo04521, Mo04919 -> ABC1 atypical kinase-like domain, and 3-demethylubiquinol-n 3-O-methyltransferase activity
Mo01510, Mo02705, Mo05201, Mo05553, Mo05948 -> Outer kinetochore, and Acyl-CoA dehydrogenase, N-terminal domain
Mo01009, Mo02616, Mo03378, Mo05697, Mo05791 -> G protein activity, and PKA activation
Mo03257, Mo04605, Mo04874, Mo05930, Mo05974 -> Mixed, incl. Response to water, and Wax and plasmalogen biosynthesis
Mo00235, Mo00283, Mo00391, Mo00476, Mo00659, Mo00830, Mo01278, Mo02256, Mo03066, Mo03346, Mo03414, Mo03457, Mo03874, Mo03935, Mo03997, Mo04551, Mo04570, Mo05861, Mo06598, Mo06722, Mo06741 -> Mixed, incl. Aldo/keto reductase family, and Lipid glycosylation
Mo00235, Mo00283, Mo00659, Mo01278, Mo02256, Mo03066, Mo03457, Mo03997, Mo04551, Mo04570, Mo05861, Mo06722, Mo06741 -> Aldo/keto reductase family, and Cellular response to lipid
Mo00283, Mo00659, Mo01278, Mo03066, Mo03997, Mo04551, Mo06722, Mo06741 -> Mixed, incl. Potassium Channels, and Aldo/keto reductase family
Mo00391, Mo00476, Mo00830, Mo03414, Mo03874, Mo03935, Mo06598 -> Mixed, incl. Lipid glycosylation, and 3-oxo-5-alpha-steroid 4-dehydrogenase
Mo00291, Mo00588, Mo00379, Mo00622, Mo00889, Mo01264, Mo01910, Mo02123, Mo02421, Mo02523, Mo02536, Mo02563, Mo02743, Mo02774, Mo02875, Mo03034, Mo03035, Mo03116, Mo03255, Mo03309, Mo03404, Mo03478, Mo03541, Mo03575, Mo03725, Mo03823, Mo03826, Mo03914, Mo03990, Mo04042, Mo04085, Mo04304, Mo04378, Mo04418, Mo04439, Mo04525, Mo04967, Mo05056, Mo05115, Mo05236, Mo05618, Mo05644, Mo05682, Mo06308, Mo06320, Mo06331, Mo05976, Mo06541, Mo06700, Mo06707 -> Glycerophospholipid metabolism
Mo00588, Mo00379, Mo00622, Mo00889, Mo01264, Mo01910, Mo02123, Mo02421, Mo02536, Mo02563, Mo02774, Mo02875, Mo03034, Mo03035, Mo03116, Mo03309, Mo03404, Mo03478, Mo03575, Mo03725, Mo03823, Mo03826, Mo03914, Mo03990, Mo04042, Mo04085, Mo04304, Mo04378, Mo04418, Mo04439, Mo04525, Mo04967, Mo05056, Mo05115, Mo05236, Mo05618, Mo05644, Mo05682, Mo06308, Mo06320, Mo06331, Mo05976, Mo06541, Mo06700, Mo06707 -> Glycerophospholipid metabolism
Mo00588, Mo00622, Mo00889, Mo01264, Mo01910, Mo02123, Mo02421, Mo02536, Mo02563, Mo02774, Mo02875, Mo03034, Mo03035, Mo03116, Mo03309, Mo03404, Mo03478, Mo03575, Mo03823, Mo03826, Mo03914, Mo03990, Mo04085, Mo04304, Mo04439, Mo04525, Mo04967, Mo05056, Mo05115, Mo05236, Mo05618, Mo05644, Mo05682, Mo06308, Mo06320, Mo06331, Mo05976, Mo06541, Mo06700, Mo06707 -> Glycerophospholipid metabolism
Mo00622, Mo00889, Mo01910, Mo02421, Mo02563, Mo03034, Mo03035, Mo03116, Mo03478, Mo03575, Mo03826, Mo03914, Mo03990, Mo04439, Mo04967, Mo05056, Mo05115, Mo05236, Mo05618, Mo05644, Mo06308, Mo06320, Mo05976, Mo06541, Mo06707 -> Glycerophospholipid metabolism
Mo00889, Mo02421, Mo02563, Mo03034, Mo03035, Mo03478, Mo03826, Mo03914, Mo04439, Mo04967, Mo05236, Mo05618, Mo05644, Mo05976, Mo06541, Mo06707 -> CDP-alcohol phosphatidyltransferase activity, and Phosphatidylcholine biosynthetic process
